Organism: Flavobacterium seoulense. Proteins placed by automatic annotation (unreviewed entries).

Sub-pathway: heme O from protoheme
Step 1 of 1: heme o synthase (EC 2.5.1.141). Genes: ctaB (FEM21_03420, A0A066X129)
  heme b + (2E,6E)-farnesyl diphosphate + H2O = Fe(II)-heme o + diphosphate [RHEA:28070]

Pathway: heme O biosynthesis (porphyrin-containing compound metabolism) in Flavobacterium seoulense.
